Pyridoxal phosphate biosynthesis in Chitinimonas arctica R3-44

Genome GCF_007431345.1 (Betaproteobacteria); 4 of 8 orthologous groups present.

- PdxB, 4-phosphoerythronate dehydrogenase (COG1052; EC 1.1.1.290): FNU76_RS05435 (WP_143856763.1, 330 aa), FNU76_RS20685 (WP_144279956.1, 314 aa)
- dxs, Deoxyxylulose-5-phosphate synthase (COG1154; EC 2.2.1.7): FNU76_RS16665 (WP_144279234.1, 619 aa)
- pdxA, 4-hydroxy-L-threonine phosphate dehydrogenase PdxA (COG1995; EC 1.1.1.262): FNU76_RS12315 (WP_144278475.1, 342 aa)
- pdxJ, Pyridoxine 5'-phosphate synthase PdxJ (COG0854; EC 2.6.99.2): FNU76_RS18665 (WP_144279594.1, 252 aa)
Not found in this genome: pdxK (COG2240), pdxH (COG0259), SNZ1 (COG0214), SNZ2 (COG0311)
